Organism: Colwellia psychrerythraea. Proteins placed by automatic annotation (unreviewed entries).

Sub-pathway: UDP-N-acetyl-alpha-D-glucosamine from N-acetyl-alpha-D-glucosamine 1-phosphate
Step 1 of 1: UDP-N-acetylglucosamine diphosphorylase (EC 2.7.7.23); glucosamine-1-phosphate N-acetyltransferase (EC 2.3.1.157). Genes: glmU (ND2E_1840, A0A099KVS1)
  N-acetyl-alpha-D-glucosamine 1-phosphate + UTP + H(+) = UDP-N-acetyl-alpha-D-glucosamine + diphosphate [RHEA:13509]
  alpha-D-glucosamine 1-phosphate + acetyl-CoA = N-acetyl-alpha-D-glucosamine 1-phosphate + CoA + H(+) [RHEA:13725]

Pathway: UDP-N-acetyl-alpha-D-glucosamine biosynthesis (nucleotide-sugar biosynthesis) in Colwellia psychrerythraea.
